One subsystem of Flavobacterium_frigidarium_A4_bc51_testmultiplegenomes (TheMEMOLab/SalmonMicrobialGenomeAtlas_SMGA), a genome-scale metabolic model of Flavobacterium frigidarium: 9 reactions and 9 genes.

- Acetyl-CoA + Butanoyl-CoA <=> 3-Oxohexanoyl-CoA + CoA in the cytosol. acetyl-CoA C-acyltransferase (butanoyl-CoA) (r) (EC 2.3.1.16, 2.3.1.9), encoded by Flavobacterium_frigidarium_A4_bc51__testmultiplegenomes.RAST.CDS.298 or Flavobacterium_frigidarium_A4_bc51__testmultiplegenomes.RAST.CDS.1383.
- Acetyl-CoA + Hexanoyl-CoA (n-C6:0CoA) <=> 3-Oxooctanoyl-CoA + CoA in the cytosol. acetyl-CoA C-acyltransferase (hexanoyl-CoA) (r) (EC 2.3.1.9), encoded by Flavobacterium_frigidarium_A4_bc51__testmultiplegenomes.RAST.CDS.1383.
- Acetyl-CoA + Octanoyl-CoA (n-C8:0CoA) <=> 3-Oxodecanoyl-CoA + CoA in the cytosol. acetyl-CoA C-acyltransferase (octanoyl-CoA) (r) (EC 2.3.1.16, 2.3.1.9), encoded by Flavobacterium_frigidarium_A4_bc51__testmultiplegenomes.RAST.CDS.1383.
- Acetyl-CoA + Decanoyl-CoA (n-C10:0CoA) <=> 3-Oxododecanoyl-CoA + CoA in the cytosol. acetyl-CoA C-acyltransferase (decanoyl-CoA) (r) (EC 2.3.1.9), encoded by Flavobacterium_frigidarium_A4_bc51__testmultiplegenomes.RAST.CDS.1383.
- Acetyl-CoA + Tetradecanoyl-CoA (n-C14:0CoA) <=> 3-oxopalmitoyl-CoA(4-) + CoA in the cytosol. acetyl-CoA C-acyltransferase (tetradecanoyl-CoA) (r) (EC 2.3.1.155, 2.3.1.16, 2.3.1.9), encoded by Flavobacterium_frigidarium_A4_bc51__testmultiplegenomes.RAST.CDS.1383.
- Acetyl-CoA + ATP + Bicarbonate => ADP + H+ + Malonyl-CoA + phosphate in the cytosol. Acetyl Coenzyme A Carboxylase (EC 6.4.1.2), encoded by Flavobacterium_frigidarium_A4_bc51__testmultiplegenomes.RAST.CDS.1542 or Flavobacterium_frigidarium_A4_bc51__testmultiplegenomes.RAST.CDS.1954 or Flavobacterium_frigidarium_A4_bc51__testmultiplegenomes.RAST.CDS.1453.
- acyl carrier protein + Malonyl-CoA <=> CoA + Malonyl-[acyl-carrier protein] in the cytosol. Malonyl Coenzyme A-Acp Transacylase (EC 2.3.1.-, 2.3.1.0, 2.3.1.39), encoded by (Flavobacterium_frigidarium_A4_bc51__testmultiplegenomes.RAST.CDS.2556 or Flavobacterium_frigidarium_A4_bc51__testmultiplegenomes.RAST.CDS.600) or Flavobacterium_frigidarium_A4_bc51__testmultiplegenomes.RAST.CDS.2921.
- H2O + Palmitoyl-ACP (n-C16:0ACP) <=> acyl carrier protein + H+ + Hexadecanoate (n-C16:0) in the cytosol. Fatty-Acyl-Acp Hydrolase, encoded by Flavobacterium_frigidarium_A4_bc51__testmultiplegenomes.RAST.CDS.226.
- acyl carrier protein + Acetyl-CoA <=> Acetyl-ACP + CoA in the cytosol. Acetyl Coenzyme A Acp Transacylase (EC 2.3.1.-, 2.3.1.179, 2.3.1.180), encoded by Flavobacterium_frigidarium_A4_bc51__testmultiplegenomes.RAST.CDS.600 or Flavobacterium_frigidarium_A4_bc51__testmultiplegenomes.RAST.CDS.2556.

Genes: Flavobacterium_frigidarium_A4_bc51__testmultiplegenomes.RAST.CDS.298, Flavobacterium_frigidarium_A4_bc51__testmultiplegenomes.RAST.CDS.1383, Flavobacterium_frigidarium_A4_bc51__testmultiplegenomes.RAST.CDS.1542, Flavobacterium_frigidarium_A4_bc51__testmultiplegenomes.RAST.CDS.1954, Flavobacterium_frigidarium_A4_bc51__testmultiplegenomes.RAST.CDS.1453, Flavobacterium_frigidarium_A4_bc51__testmultiplegenomes.RAST.CDS.600, Flavobacterium_frigidarium_A4_bc51__testmultiplegenomes.RAST.CDS.2556, Flavobacterium_frigidarium_A4_bc51__testmultiplegenomes.RAST.CDS.226, Flavobacterium_frigidarium_A4_bc51__testmultiplegenomes.RAST.CDS.2921

Subsystem: Fatty acid oxidation